# ORGLA02G0226700 targets (part 9 of 15)

Organism: Oryza glaberrima
Source: PlantRegMap

Genes with the motif in their promoter, continued:
ORGLA04G0043700, ORGLA04G0044000, ORGLA04G0044300, ORGLA04G0044400, ORGLA04G0044900, ORGLA04G0045000, ORGLA04G0045200, ORGLA04G0045300, ORGLA04G0045400, ORGLA04G0045500, ORGLA04G0045800, ORGLA04G0046000, ORGLA04G0046200, ORGLA04G0046300, ORGLA04G0046500, ORGLA04G0046700, ORGLA04G0046900, ORGLA04G0047100, ORGLA04G0047300, ORGLA04G0047600, ORGLA04G0047800, ORGLA04G0048000, ORGLA04G0048100, ORGLA04G0048200, ORGLA04G0048700,
ORGLA04G0048800, ORGLA04G0049000, ORGLA04G0049100, ORGLA04G0049200, ORGLA04G0049300, ORGLA04G0049400, ORGLA04G0049500, ORGLA04G0049800, ORGLA04G0050000, ORGLA04G0050200, ORGLA04G0050300, ORGLA04G0050700, ORGLA04G0051500, ORGLA04G0051700, ORGLA04G0051900, ORGLA04G0052100, ORGLA04G0052400, ORGLA04G0052700, ORGLA04G0052900, ORGLA04G0053000, ORGLA04G0053300, ORGLA04G0053400, ORGLA04G0053900, ORGLA04G0054000, ORGLA04G0054100,
ORGLA04G0054200, ORGLA04G0054300, ORGLA04G0054400, ORGLA04G0055100, ORGLA04G0055500, ORGLA04G0055800, ORGLA04G0055900, ORGLA04G0056400, ORGLA04G0056600, ORGLA04G0056700, ORGLA04G0056900, ORGLA04G0057100, ORGLA04G0057200, ORGLA04G0057300, ORGLA04G0057600, ORGLA04G0057700, ORGLA04G0057900, ORGLA04G0058200, ORGLA04G0058400, ORGLA04G0058500, ORGLA04G0058900, ORGLA04G0059400, ORGLA04G0059500, ORGLA04G0059700, ORGLA04G0059800,
ORGLA04G0059900, ORGLA04G0060000, ORGLA04G0060200, ORGLA04G0060800, ORGLA04G0061300, ORGLA04G0062200, ORGLA04G0062300, ORGLA04G0062600, ORGLA04G0062700, ORGLA04G0062800, ORGLA04G0063700, ORGLA04G0063800, ORGLA04G0064000, ORGLA04G0064500, ORGLA04G0064600, ORGLA04G0065500, ORGLA04G0066500, ORGLA04G0067000, ORGLA04G0067500, ORGLA04G0067600, ORGLA04G0067800, ORGLA04G0067900, ORGLA04G0068000, ORGLA04G0068100, ORGLA04G0068300,
ORGLA04G0068400, ORGLA04G0068500, ORGLA04G0068700, ORGLA04G0068800, ORGLA04G0068900, ORGLA04G0069000, ORGLA04G0069200, ORGLA04G0069300, ORGLA04G0069600, ORGLA04G0069700, ORGLA04G0069800, ORGLA04G0070300, ORGLA04G0070400, ORGLA04G0070600, ORGLA04G0070900, ORGLA04G0071500, ORGLA04G0071700, ORGLA04G0071800, ORGLA04G0071900, ORGLA04G0072000, ORGLA04G0072200, ORGLA04G0072300, ORGLA04G0072400, ORGLA04G0072600, ORGLA04G0073000,
ORGLA04G0073100, ORGLA04G0073300, ORGLA04G0073400, ORGLA04G0073500, ORGLA04G0073600, ORGLA04G0073700, ORGLA04G0073800, ORGLA04G0074300, ORGLA04G0074400, ORGLA04G0074800, ORGLA04G0074900, ORGLA04G0075000, ORGLA04G0075100, ORGLA04G0075500, ORGLA04G0075800, ORGLA04G0075900, ORGLA04G0076000, ORGLA04G0076100, ORGLA04G0076300, ORGLA04G0076500, ORGLA04G0076600, ORGLA04G0076700, ORGLA04G0076800, ORGLA04G0077000, ORGLA04G0077300,
ORGLA04G0077400, ORGLA04G0077500, ORGLA04G0077700, ORGLA04G0077800, ORGLA04G0077900, ORGLA04G0078000, ORGLA04G0078300, ORGLA04G0078500, ORGLA04G0078800, ORGLA04G0078900, ORGLA04G0079100, ORGLA04G0079200, ORGLA04G0079400, ORGLA04G0079900, ORGLA04G0080000, ORGLA04G0080100, ORGLA04G0080200, ORGLA04G0080300, ORGLA04G0080400, ORGLA04G0080600, ORGLA04G0080700, ORGLA04G0080800, ORGLA04G0080900, ORGLA04G0081100, ORGLA04G0081300,
ORGLA04G0081500, ORGLA04G0082200, ORGLA04G0082300, ORGLA04G0082400, ORGLA04G0082500, ORGLA04G0082800, ORGLA04G0083100, ORGLA04G0083200, ORGLA04G0083300, ORGLA04G0083400, ORGLA04G0084200, ORGLA04G0084400, ORGLA04G0084600, ORGLA04G0084700, ORGLA04G0084800, ORGLA04G0085200, ORGLA04G0085300, ORGLA04G0085400, ORGLA04G0085500, ORGLA04G0085600, ORGLA04G0085900, ORGLA04G0086000, ORGLA04G0086100, ORGLA04G0086300, ORGLA04G0086500,
ORGLA04G0086900, ORGLA04G0087000, ORGLA04G0087100, ORGLA04G0087200, ORGLA04G0087500, ORGLA04G0087600, ORGLA04G0087700, ORGLA04G0088000, ORGLA04G0088300, ORGLA04G0088400, ORGLA04G0088600, ORGLA04G0088800, ORGLA04G0089100, ORGLA04G0089500, ORGLA04G0089600, ORGLA04G0089700, ORGLA04G0089900, ORGLA04G0090000, ORGLA04G0090100, ORGLA04G0090200, ORGLA04G0090300, ORGLA04G0090400, ORGLA04G0090500, ORGLA04G0090600, ORGLA04G0090700,
ORGLA04G0090800, ORGLA04G0091000, ORGLA04G0091100, ORGLA04G0091200, ORGLA04G0091300, ORGLA04G0091400, ORGLA04G0091500, ORGLA04G0091600, ORGLA04G0091800, ORGLA04G0091900, ORGLA04G0092000, ORGLA04G0092100, ORGLA04G0092200, ORGLA04G0092300, ORGLA04G0092600, ORGLA04G0092800, ORGLA04G0092900, ORGLA04G0093000, ORGLA04G0093100, ORGLA04G0093400, ORGLA04G0093600, ORGLA04G0094600, ORGLA04G0094700, ORGLA04G0095000, ORGLA04G0095100,
ORGLA04G0095200, ORGLA04G0095300, ORGLA04G0095500, ORGLA04G0095700, ORGLA04G0095800, ORGLA04G0095900, ORGLA04G0096000, ORGLA04G0096300, ORGLA04G0096500, ORGLA04G0096600, ORGLA04G0096800, ORGLA04G0097100, ORGLA04G0097400, ORGLA04G0097700, ORGLA04G0097800, ORGLA04G0098000, ORGLA04G0098100, ORGLA04G0098200, ORGLA04G0098600, ORGLA04G0098700, ORGLA04G0098800, ORGLA04G0099000, ORGLA04G0099100, ORGLA04G0099300, ORGLA04G0099500,
ORGLA04G0099700, ORGLA04G0099800, ORGLA04G0099900, ORGLA04G0100100, ORGLA04G0100300, ORGLA04G0100400, ORGLA04G0100500, ORGLA04G0100600, ORGLA04G0100700, ORGLA04G0100800, ORGLA04G0100900, ORGLA04G0101000, ORGLA04G0101100, ORGLA04G0101300, ORGLA04G0102000, ORGLA04G0102100, ORGLA04G0102200, ORGLA04G0102300, ORGLA04G0102400, ORGLA04G0102500, ORGLA04G0102700, ORGLA04G0102900, ORGLA04G0103000, ORGLA04G0103100, ORGLA04G0103600,
ORGLA04G0103800, ORGLA04G0104000, ORGLA04G0104100, ORGLA04G0104300, ORGLA04G0104400, ORGLA04G0104500, ORGLA04G0104600, ORGLA04G0104800, ORGLA04G0104900, ORGLA04G0105100, ORGLA04G0105300, ORGLA04G0105400, ORGLA04G0105800, ORGLA04G0105900, ORGLA04G0106000, ORGLA04G0106300, ORGLA04G0106400, ORGLA04G0106500, ORGLA04G0106600, ORGLA04G0106700, ORGLA04G0106800, ORGLA04G0106900, ORGLA04G0107000, ORGLA04G0107200, ORGLA04G0107300,
ORGLA04G0107400, ORGLA04G0107700, ORGLA04G0107800, ORGLA04G0107900, ORGLA04G0108000, ORGLA04G0108200, ORGLA04G0108300, ORGLA04G0108400, ORGLA04G0108800, ORGLA04G0108900, ORGLA04G0109000, ORGLA04G0109500, ORGLA04G0109600, ORGLA04G0109700, ORGLA04G0109800, ORGLA04G0110300, ORGLA04G0110500, ORGLA04G0110600, ORGLA04G0110800, ORGLA04G0110900, ORGLA04G0111000, ORGLA04G0111200, ORGLA04G0111300, ORGLA04G0111800, ORGLA04G0112000,
ORGLA04G0112100, ORGLA04G0112300, ORGLA04G0112400, ORGLA04G0112600, ORGLA04G0112700, ORGLA04G0112800, ORGLA04G0113000, ORGLA04G0113100, ORGLA04G0113200, ORGLA04G0113700, ORGLA04G0113900, ORGLA04G0114000, ORGLA04G0114100, ORGLA04G0114200, ORGLA04G0114300, ORGLA04G0114400, ORGLA04G0114500, ORGLA04G0114600, ORGLA04G0114700, ORGLA04G0114800, ORGLA04G0115000, ORGLA04G0115100, ORGLA04G0115300, ORGLA04G0115400, ORGLA04G0115500,
ORGLA04G0115600, ORGLA04G0115700, ORGLA04G0115800, ORGLA04G0116000, ORGLA04G0116100, ORGLA04G0116300, ORGLA04G0116700, ORGLA04G0116800, ORGLA04G0116900, ORGLA04G0117600, ORGLA04G0118000, ORGLA04G0118100, ORGLA04G0118200, ORGLA04G0118500, ORGLA04G0118600, ORGLA04G0118700, ORGLA04G0118800, ORGLA04G0118900, ORGLA04G0119000, ORGLA04G0119100, ORGLA04G0119400, ORGLA04G0119500, ORGLA04G0120300, ORGLA04G0120800, ORGLA04G0121000,
ORGLA04G0121100, ORGLA04G0121200, ORGLA04G0121300, ORGLA04G0121400, ORGLA04G0121500, ORGLA04G0121700, ORGLA04G0121800, ORGLA04G0121900, ORGLA04G0122100, ORGLA04G0122200, ORGLA04G0122300, ORGLA04G0122400, ORGLA04G0122500, ORGLA04G0122600, ORGLA04G0122700, ORGLA04G0122800, ORGLA04G0122900, ORGLA04G0123000, ORGLA04G0123500, ORGLA04G0123600, ORGLA04G0123800, ORGLA04G0123900, ORGLA04G0124100, ORGLA04G0124200, ORGLA04G0124500,
ORGLA04G0124600, ORGLA04G0124700, ORGLA04G0124800, ORGLA04G0124900, ORGLA04G0125400, ORGLA04G0126000, ORGLA04G0126100, ORGLA04G0126300, ORGLA04G0126400, ORGLA04G0126500, ORGLA04G0126700, ORGLA04G0126800, ORGLA04G0126900, ORGLA04G0127000, ORGLA04G0127100, ORGLA04G0127400, ORGLA04G0127700, ORGLA04G0127900, ORGLA04G0128000, ORGLA04G0128100, ORGLA04G0128200, ORGLA04G0128400, ORGLA04G0128500, ORGLA04G0128700, ORGLA04G0128800,
ORGLA04G0129500, ORGLA04G0129700, ORGLA04G0129800, ORGLA04G0129900, ORGLA04G0130000, ORGLA04G0130200, ORGLA04G0130300, ORGLA04G0130400, ORGLA04G0130600, ORGLA04G0130700, ORGLA04G0130900, ORGLA04G0131000, ORGLA04G0131200, ORGLA04G0131300, ORGLA04G0131400, ORGLA04G0131600, ORGLA04G0131700, ORGLA04G0131800, ORGLA04G0131900, ORGLA04G0132000, ORGLA04G0132100, ORGLA04G0132200, ORGLA04G0132300, ORGLA04G0132400, ORGLA04G0132500,
ORGLA04G0132800, ORGLA04G0133000, ORGLA04G0133100, ORGLA04G0133200, ORGLA04G0133300, ORGLA04G0133400, ORGLA04G0133500, ORGLA04G0134100, ORGLA04G0134400, ORGLA04G0134700, ORGLA04G0134800, ORGLA04G0135200, ORGLA04G0135300, ORGLA04G0135400, ORGLA04G0135600, ORGLA04G0135800, ORGLA04G0136100, ORGLA04G0136200, ORGLA04G0136300, ORGLA04G0136400, ORGLA04G0136700, ORGLA04G0136900, ORGLA04G0137000, ORGLA04G0137300, ORGLA04G0137600,
ORGLA04G0137700, ORGLA04G0138000, ORGLA04G0138100, ORGLA04G0138200, ORGLA04G0138300, ORGLA04G0138400, ORGLA04G0138700, ORGLA04G0138800, ORGLA04G0138900, ORGLA04G0139000, ORGLA04G0139200, ORGLA04G0139300, ORGLA04G0139500, ORGLA04G0139700, ORGLA04G0139800, ORGLA04G0140200, ORGLA04G0140300, ORGLA04G0140400, ORGLA04G0140700, ORGLA04G0140800, ORGLA04G0140900, ORGLA04G0141000, ORGLA04G0141900, ORGLA04G0142000, ORGLA04G0142100,
ORGLA04G0142200, ORGLA04G0142400, ORGLA04G0143000, ORGLA04G0143100, ORGLA04G0144200, ORGLA04G0144300, ORGLA04G0144700, ORGLA04G0144800, ORGLA04G0145000, ORGLA04G0145300, ORGLA04G0145500, ORGLA04G0145600, ORGLA04G0145700, ORGLA04G0145800, ORGLA04G0145900, ORGLA04G0146500, ORGLA04G0146600, ORGLA04G0146700, ORGLA04G0146800, ORGLA04G0147200, ORGLA04G0147400, ORGLA04G0147600, ORGLA04G0147700, ORGLA04G0147900, ORGLA04G0148200,
ORGLA04G0148300, ORGLA04G0148700, ORGLA04G0148900, ORGLA04G0149100, ORGLA04G0149200, ORGLA04G0149300, ORGLA04G0149400, ORGLA04G0149500, ORGLA04G0149800, ORGLA04G0150000, ORGLA04G0150100, ORGLA04G0150200, ORGLA04G0150400, ORGLA04G0150500, ORGLA04G0150700, ORGLA04G0151100, ORGLA04G0151200, ORGLA04G0151500, ORGLA04G0151600, ORGLA04G0152000, ORGLA04G0152200, ORGLA04G0152300, ORGLA04G0152500, ORGLA04G0152700, ORGLA04G0152900,
ORGLA04G0153000, ORGLA04G0153200, ORGLA04G0153400, ORGLA04G0153500, ORGLA04G0153600, ORGLA04G0153800, ORGLA04G0153900, ORGLA04G0154100, ORGLA04G0154200, ORGLA04G0154300, ORGLA04G0154400, ORGLA04G0154500, ORGLA04G0154600, ORGLA04G0154700, ORGLA04G0154800, ORGLA04G0154900, ORGLA04G0155100, ORGLA04G0155200, ORGLA04G0155300, ORGLA04G0155400, ORGLA04G0155500, ORGLA04G0155700, ORGLA04G0156000, ORGLA04G0156300, ORGLA04G0156600,
ORGLA04G0156800, ORGLA04G0156900, ORGLA04G0157000, ORGLA04G0157300, ORGLA04G0157400, ORGLA04G0157600, ORGLA04G0157700, ORGLA04G0157900, ORGLA04G0158000, ORGLA04G0158200, ORGLA04G0158500, ORGLA04G0158800, ORGLA04G0158900, ORGLA04G0159200, ORGLA04G0159300, ORGLA04G0159400, ORGLA04G0159500, ORGLA04G0159600, ORGLA04G0159700, ORGLA04G0160200, ORGLA04G0160400, ORGLA04G0160500, ORGLA04G0160600, ORGLA04G0160700, ORGLA04G0160800,
ORGLA04G0160900, ORGLA04G0161200, ORGLA04G0161500, ORGLA04G0161600, ORGLA04G0162500, ORGLA04G0162900, ORGLA04G0163000, ORGLA04G0163200, ORGLA04G0163300, ORGLA04G0163400, ORGLA04G0163600, ORGLA04G0163700, ORGLA04G0164000, ORGLA04G0164400, ORGLA04G0164500, ORGLA04G0164600, ORGLA04G0164700, ORGLA04G0164800, ORGLA04G0165000, ORGLA04G0165400, ORGLA04G0165500, ORGLA04G0165600, ORGLA04G0165700, ORGLA04G0165800, ORGLA04G0165900,
ORGLA04G0166000, ORGLA04G0166200, ORGLA04G0166300, ORGLA04G0166400, ORGLA04G0166500, ORGLA04G0166600, ORGLA04G0166800, ORGLA04G0166900, ORGLA04G0167100, ORGLA04G0167300, ORGLA04G0167500, ORGLA04G0167600, ORGLA04G0167700, ORGLA04G0167900, ORGLA04G0168100, ORGLA04G0168800, ORGLA04G0169100, ORGLA04G0169300, ORGLA04G0169400, ORGLA04G0169900, ORGLA04G0170400, ORGLA04G0170800, ORGLA04G0171000, ORGLA04G0171100, ORGLA04G0171200,
ORGLA04G0171400, ORGLA04G0171500, ORGLA04G0171700, ORGLA04G0171800, ORGLA04G0171900, ORGLA04G0172100, ORGLA04G0172200, ORGLA04G0172400, ORGLA04G0172500, ORGLA04G0172800, ORGLA04G0173000, ORGLA04G0173100, ORGLA04G0173200, ORGLA04G0173400, ORGLA04G0173700, ORGLA04G0173800, ORGLA04G0173900, ORGLA04G0174000, ORGLA04G0174100, ORGLA04G0174300, ORGLA04G0174400, ORGLA04G0174600, ORGLA04G0174700, ORGLA04G0174800, ORGLA04G0174900,
ORGLA04G0175400, ORGLA04G0175500, ORGLA04G0175600, ORGLA04G0175800, ORGLA04G0176000, ORGLA04G0176200, ORGLA04G0176400, ORGLA04G0176600, ORGLA04G0176900, ORGLA04G0177100, ORGLA04G0177300, ORGLA04G0177400, ORGLA04G0177500, ORGLA04G0177700, ORGLA04G0177900, ORGLA04G0178200, ORGLA04G0178300, ORGLA04G0178400, ORGLA04G0178600, ORGLA04G0178900, ORGLA04G0179000, ORGLA04G0179100, ORGLA04G0179200, ORGLA04G0179400, ORGLA04G0179900,
ORGLA04G0180000, ORGLA04G0180200, ORGLA04G0180300, ORGLA04G0180900, ORGLA04G0181100, ORGLA04G0181300, ORGLA04G0181400, ORGLA04G0181700, ORGLA04G0181800, ORGLA04G0181900, ORGLA04G0182200, ORGLA04G0182400, ORGLA04G0182600, ORGLA04G0182700, ORGLA04G0182800, ORGLA04G0182900, ORGLA04G0183200, ORGLA04G0183500, ORGLA04G0184300, ORGLA04G0184400, ORGLA04G0184500, ORGLA04G0184600, ORGLA04G0184900, ORGLA04G0185300, ORGLA04G0185700,
ORGLA04G0185800, ORGLA04G0185900, ORGLA04G0186000, ORGLA04G0186100, ORGLA04G0186400, ORGLA04G0186700, ORGLA04G0187000, ORGLA04G0187100, ORGLA04G0187200, ORGLA04G0187500, ORGLA04G0187800, ORGLA04G0187900, ORGLA04G0188000, ORGLA04G0188200, ORGLA04G0188300, ORGLA04G0188500, ORGLA04G0188600, ORGLA04G0188700, ORGLA04G0189100, ORGLA04G0189200, ORGLA04G0189400, ORGLA04G0189600, ORGLA04G0189700, ORGLA04G0190100, ORGLA04G0190200,
ORGLA04G0190300, ORGLA04G0190400, ORGLA04G0190800, ORGLA04G0190900, ORGLA04G0191100, ORGLA04G0192800, ORGLA04G0193200, ORGLA04G0193300, ORGLA04G0193600, ORGLA04G0193800, ORGLA04G0194100, ORGLA04G0194300, ORGLA04G0194400, ORGLA04G0194700, ORGLA04G0194800, ORGLA04G0195100, ORGLA04G0195200, ORGLA04G0195400, ORGLA04G0195900, ORGLA04G0196000, ORGLA04G0196100, ORGLA04G0196900, ORGLA04G0197200, ORGLA04G0197500, ORGLA04G0197600,
ORGLA04G0197700, ORGLA04G0198100, ORGLA04G0198400, ORGLA04G0198800, ORGLA04G0199000, ORGLA04G0199300, ORGLA04G0199500, ORGLA04G0199600, ORGLA04G0199700, ORGLA04G0199900, ORGLA04G0200200, ORGLA04G0200400, ORGLA04G0200500, ORGLA04G0200800, ORGLA04G0201000, ORGLA04G0201100, ORGLA04G0201200, ORGLA04G0201300, ORGLA04G0201900, ORGLA04G0202000, ORGLA04G0202200, ORGLA04G0202400, ORGLA04G0202700, ORGLA04G0202900, ORGLA04G0203100,
ORGLA04G0203600, ORGLA04G0203700, ORGLA04G0204100, ORGLA04G0204500, ORGLA04G0204600, ORGLA04G0204800, ORGLA04G0205100, ORGLA04G0205300, ORGLA04G0205400, ORGLA04G0205700, ORGLA04G0205900, ORGLA04G0206000, ORGLA04G0206200, ORGLA04G0206300, ORGLA04G0206500, ORGLA04G0206600, ORGLA04G0206900, ORGLA04G0207100, ORGLA04G0207300, ORGLA04G0207600, ORGLA04G0207700, ORGLA04G0207800, ORGLA04G0207900, ORGLA04G0208200, ORGLA04G0208700,
ORGLA04G0209000, ORGLA04G0209100, ORGLA04G0209500, ORGLA04G0209600, ORGLA04G0209700, ORGLA04G0209900, ORGLA04G0210000, ORGLA04G0210200, ORGLA04G0210600, ORGLA04G0210800, ORGLA04G0211000, ORGLA04G0211100, ORGLA04G0211400, ORGLA04G0211500, ORGLA04G0211600, ORGLA04G0211700, ORGLA04G0212000, ORGLA04G0212100, ORGLA04G0212300, ORGLA04G0212400, ORGLA04G0212500, ORGLA04G0212700, ORGLA04G0212800, ORGLA04G0213500, ORGLA04G0213700,
ORGLA04G0213800, ORGLA04G0214500, ORGLA04G0214600, ORGLA04G0215000, ORGLA04G0215100, ORGLA04G0215800, ORGLA04G0215900, ORGLA04G0216300, ORGLA04G0216400, ORGLA04G0216500, ORGLA04G0216600, ORGLA04G0216700, ORGLA04G0216900, ORGLA04G0217200, ORGLA04G0217800, ORGLA04G0218100, ORGLA04G0218300, ORGLA04G0218700, ORGLA04G0218800, ORGLA04G0219000, ORGLA04G0219100, ORGLA04G0219300, ORGLA04G0219400, ORGLA04G0219600, ORGLA04G0219700,
ORGLA04G0219800, ORGLA04G0219900, ORGLA04G0220000, ORGLA04G0220100, ORGLA04G0220300, ORGLA04G0220600, ORGLA04G0220700, ORGLA04G0220800, ORGLA04G0221000, ORGLA04G0221100, ORGLA04G0221600, ORGLA04G0221700, ORGLA04G0221900, ORGLA04G0222200, ORGLA04G0222400, ORGLA04G0222500, ORGLA04G0222600, ORGLA04G0223300, ORGLA04G0223500, ORGLA04G0223600, ORGLA04G0223700, ORGLA04G0223800, ORGLA04G0223900, ORGLA04G0224300, ORGLA04G0224600,
ORGLA04G0224700, ORGLA04G0225000, ORGLA04G0225100, ORGLA04G0225300, ORGLA04G0225500, ORGLA04G0225600, ORGLA04G0225700, ORGLA04G0226000, ORGLA04G0226100, ORGLA04G0226200, ORGLA04G0226500, ORGLA04G0226600, ORGLA04G0226900, ORGLA04G0228000, ORGLA04G0228100, ORGLA04G0228700, ORGLA04G0229000, ORGLA04G0229200, ORGLA04G0229400, ORGLA04G0229500, ORGLA04G0229600, ORGLA04G0229700, ORGLA04G0229800, ORGLA04G0230000, ORGLA04G0230200,
ORGLA04G0230300, ORGLA04G0230600, ORGLA04G0230700, ORGLA04G0231100, ORGLA04G0231300, ORGLA04G0231700, ORGLA04G0231800, ORGLA04G0232200, ORGLA04G0232300, ORGLA04G0232400, ORGLA04G0232500, ORGLA04G0232600, ORGLA04G0232700, ORGLA04G0233000, ORGLA04G0233200, ORGLA04G0233300, ORGLA04G0233700, ORGLA04G0234100, ORGLA04G0234200, ORGLA04G0234400, ORGLA04G0234600, ORGLA04G0234700, ORGLA04G0235000, ORGLA04G0235100, ORGLA04G0235200,
ORGLA04G0235300, ORGLA04G0235500, ORGLA04G0235600, ORGLA04G0235800, ORGLA04G0235900, ORGLA04G0236200, ORGLA04G0236600, ORGLA04G0236700, ORGLA04G0237200, ORGLA04G0237400, ORGLA04G0237600, ORGLA04G0237800, ORGLA04G0238000, ORGLA04G0238100, ORGLA04G0238200, ORGLA04G0238300, ORGLA04G0238800, ORGLA04G0238900, ORGLA04G0239000, ORGLA04G0239100, ORGLA04G0239200, ORGLA04G0239300, ORGLA04G0239400, ORGLA04G0239700, ORGLA04G0239800,
ORGLA04G0240000, ORGLA04G0240200, ORGLA04G0240300, ORGLA04G0240600, ORGLA04G0240700, ORGLA04G0240800, ORGLA04G0240900, ORGLA04G0241000, ORGLA04G0241200, ORGLA04G0241300, ORGLA04G0241500, ORGLA04G0241800, ORGLA04G0242200, ORGLA04G0242400, ORGLA04G0242500, ORGLA04G0242600, ORGLA04G0243000, ORGLA04G0243200, ORGLA04G0243400, ORGLA04G0243500, ORGLA04G0243600, ORGLA04G0243700, ORGLA04G0243800, ORGLA04G0243900, ORGLA04G0244300,
ORGLA04G0244500, ORGLA04G0244700, ORGLA04G0245000, ORGLA04G0245100, ORGLA04G0245200, ORGLA04G0245300, ORGLA04G0245600, ORGLA04G0246100, ORGLA04G0246200, ORGLA04G0246300, ORGLA04G0246400, ORGLA04G0246500, ORGLA04G0246600, ORGLA04G0246700, ORGLA04G0246800, ORGLA04G0246900, ORGLA04G0247100, ORGLA04G0247200, ORGLA04G0247300, ORGLA04G0247500, ORGLA04G0247600, ORGLA04G0247800, ORGLA04G0248000, ORGLA04G0248200, ORGLA04G0248300,
ORGLA04G0248500, ORGLA04G0248700, ORGLA04G0248800, ORGLA04G0249100, ORGLA04G0249300, ORGLA04G0249400, ORGLA04G0249600, ORGLA04G0249700, ORGLA04G0249800, ORGLA04G0249900, ORGLA04G0250700, ORGLA04G0251200, ORGLA04G0251300, ORGLA04G0251400, ORGLA04G0251500, ORGLA04G0251700, ORGLA04G0252000, ORGLA04G0252200, ORGLA04G0252300, ORGLA04G0252400, ORGLA04G0252500, ORGLA04G0252600, ORGLA04G0252900, ORGLA04G0253000, ORGLA04G0253100,
ORGLA04G0253300, ORGLA04G0253400, ORGLA04G0253500, ORGLA04G0253600, ORGLA04G0253700, ORGLA04G0253800, ORGLA04G0253900, ORGLA04G0254000, ORGLA04G0254200, ORGLA04G0254400, ORGLA04G0254500, ORGLA04G0254600, ORGLA04G0254800, ORGLA04G0254900, ORGLA04G0255100, ORGLA04G0255400, ORGLA04G0255500, ORGLA04G0255700, ORGLA04G0255800, ORGLA04G0255900, ORGLA04G0256100, ORGLA04G0256200, ORGLA04G0256300, ORGLA04G0256600, ORGLA04G0256700,
ORGLA04G0257000, ORGLA04G0257200, ORGLA04G0257500, ORGLA04G0257600, ORGLA04G0257700, ORGLA04G0257900, ORGLA04G0258000, ORGLA04G0258300, ORGLA04G0258500, ORGLA04G0258600, ORGLA04G0259100, ORGLA04G0259200, ORGLA04G0259400, ORGLA04G0259500, ORGLA04G0259600, ORGLA04G0259800, ORGLA04G0259900, ORGLA04G0260000, ORGLA04G0260200, ORGLA04G0260300, ORGLA04G0260500, ORGLA04G0260600, ORGLA04G0260700, ORGLA04G0260800, ORGLA04G0261100,
ORGLA04G0261200, ORGLA04G0261300, ORGLA04G0261400, ORGLA04G0261500, ORGLA04G0261600, ORGLA04G0261800, ORGLA04G0261900, ORGLA04G0262000, ORGLA04G0262100, ORGLA04G0262300, ORGLA04G0262400, ORGLA04G0262600, ORGLA04G0262800, ORGLA04G0262900, ORGLA04G0263100, ORGLA04G0263300, ORGLA04G0263500, ORGLA04G0263600, ORGLA04G0263700, ORGLA04G0263800, ORGLA04G0263900, ORGLA04G0264000, ORGLA04G0264200, ORGLA04G0264800, ORGLA04G0264900,
ORGLA04G0265000, ORGLA04G0265100, ORGLA04G0265200, ORGLA04G0265400, ORGLA04G0265500, ORGLA04G0265600, ORGLA04G0265700, ORGLA04G0265800, ORGLA04G0266000, ORGLA04G0266300, ORGLA04G0266400, ORGLA04G0266600, ORGLA04G0266700, ORGLA04G0266900, ORGLA04G0267000, ORGLA04G0267100, ORGLA04G0267200, ORGLA04G0267500, ORGLA04G0267600, ORGLA04G0267800, ORGLA04G0268100, ORGLA04G0268300, ORGLA04G0268400, ORGLA04G0268700, ORGLA04G0268900,
ORGLA04G0269000, ORGLA04G0269300, ORGLA04G0269800, ORGLA04G0270000, ORGLA04G0270200, ORGLA04G0270300, ORGLA04G0270500, ORGLA04G0270800, ORGLA04G0271000, ORGLA04G0271200, ORGLA04G0271300, ORGLA04G0271400, ORGLA04G0271500, ORGLA04G0271600, ORGLA04G0272200, ORGLA04G0272300, ORGLA04G0272500, ORGLA04G0273300, ORGLA04G0273400, ORGLA04G0273500, ORGLA04G0273800, ORGLA04G0273900, ORGLA04G0274500, ORGLA04G0274800, ORGLA04G0275600,
ORGLA04G0275700, ORGLA04G0276400, ORGLA04G0276700, ORGLA04G0277000, ORGLA04G0277100, ORGLA04G0277200, ORGLA04G0277600, ORGLA04G0277700, ORGLA04G0277900, ORGLA04G0278100, ORGLA04G0278200, ORGLA04G0278300, ORGLA04G0278400, ORGLA04G0278500, ORGLA04G0278600, ORGLA04G0278700, ORGLA04G0278800, ORGLA04G0280200, ORGLA04G0280300, ORGLA04G0280900, ORGLA04G0281300, ORGLA04G0281500, ORGLA04G0281800, ORGLA04G0281900, ORGLA04G0282000,
ORGLA05G0000100, ORGLA05G0000200, ORGLA05G0000300, ORGLA05G0000400, ORGLA05G0000500, ORGLA05G0001100, ORGLA05G0001300, ORGLA05G0001500, ORGLA05G0001700, ORGLA05G0001900, ORGLA05G0002400, ORGLA05G0002500, ORGLA05G0003100, ORGLA05G0003200, ORGLA05G0003500, ORGLA05G0003600, ORGLA05G0003700, ORGLA05G0003900, ORGLA05G0004000, ORGLA05G0004600, ORGLA05G0004700, ORGLA05G0005000, ORGLA05G0005500, ORGLA05G0005600, ORGLA05G0005700,
ORGLA05G0005800, ORGLA05G0006200, ORGLA05G0006300, ORGLA05G0006400, ORGLA05G0006600, ORGLA05G0006900, ORGLA05G0007000, ORGLA05G0007100, ORGLA05G0007300, ORGLA05G0007400, ORGLA05G0007500, ORGLA05G0007600, ORGLA05G0007700, ORGLA05G0008000, ORGLA05G0008100, ORGLA05G0008200, ORGLA05G0008300, ORGLA05G0008500, ORGLA05G0008600, ORGLA05G0008700, ORGLA05G0008900, ORGLA05G0009000, ORGLA05G0009100, ORGLA05G0009200, ORGLA05G0009300,
ORGLA05G0009400, ORGLA05G0009700, ORGLA05G0009900, ORGLA05G0010100, ORGLA05G0010200, ORGLA05G0010400, ORGLA05G0010500, ORGLA05G0010900, ORGLA05G0011000, ORGLA05G0011100, ORGLA05G0011400, ORGLA05G0011700, ORGLA05G0011800, ORGLA05G0011900, ORGLA05G0012000, ORGLA05G0012100, ORGLA05G0012200, ORGLA05G0012300, ORGLA05G0012400, ORGLA05G0012600, ORGLA05G0012800, ORGLA05G0012900, ORGLA05G0013000, ORGLA05G0013200, ORGLA05G0013300,
ORGLA05G0013400, ORGLA05G0013600, ORGLA05G0013700, ORGLA05G0014000, ORGLA05G0014200, ORGLA05G0014400, ORGLA05G0014600, ORGLA05G0014700, ORGLA05G0015100, ORGLA05G0015200, ORGLA05G0015300, ORGLA05G0015400, ORGLA05G0015600, ORGLA05G0015700, ORGLA05G0015900, ORGLA05G0016400, ORGLA05G0016500, ORGLA05G0016600, ORGLA05G0016800, ORGLA05G0016900, ORGLA05G0017000, ORGLA05G0017300, ORGLA05G0017700, ORGLA05G0017800, ORGLA05G0017900,
ORGLA05G0018200, ORGLA05G0018400, ORGLA05G0018500, ORGLA05G0018600, ORGLA05G0018800, ORGLA05G0018900, ORGLA05G0019300, ORGLA05G0019400, ORGLA05G0019500, ORGLA05G0019600, ORGLA05G0019700, ORGLA05G0019800, ORGLA05G0020100, ORGLA05G0020200, ORGLA05G0020300, ORGLA05G0020400, ORGLA05G0020500, ORGLA05G0021100, ORGLA05G0021200, ORGLA05G0021300, ORGLA05G0021400, ORGLA05G0021600, ORGLA05G0021900, ORGLA05G0022200, ORGLA05G0022300,
ORGLA05G0023000, ORGLA05G0023100, ORGLA05G0023200, ORGLA05G0023300, ORGLA05G0023400, ORGLA05G0023500, ORGLA05G0023700, ORGLA05G0023800, ORGLA05G0023900, ORGLA05G0024200, ORGLA05G0024300, ORGLA05G0024400, ORGLA05G0024600, ORGLA05G0024800, ORGLA05G0025000, ORGLA05G0025100, ORGLA05G0025300, ORGLA05G0025400, ORGLA05G0025500, ORGLA05G0025600, ORGLA05G0025800, ORGLA05G0025900, ORGLA05G0026400, ORGLA05G0026500, ORGLA05G0026600,
ORGLA05G0026800, ORGLA05G0026900, ORGLA05G0027400, ORGLA05G0027500, ORGLA05G0027800, ORGLA05G0027900, ORGLA05G0028100, ORGLA05G0028200, ORGLA05G0028400, ORGLA05G0028600, ORGLA05G0028700, ORGLA05G0028800, ORGLA05G0028900, ORGLA05G0029100, ORGLA05G0029200, ORGLA05G0029300, ORGLA05G0029500, ORGLA05G0029600, ORGLA05G0029700, ORGLA05G0029900, ORGLA05G0030000, ORGLA05G0030200, ORGLA05G0030300, ORGLA05G0030400, ORGLA05G0030500,
ORGLA05G0030600, ORGLA05G0030700, ORGLA05G0030800, ORGLA05G0030900, ORGLA05G0031000, ORGLA05G0031200, ORGLA05G0031300, ORGLA05G0031400, ORGLA05G0031500, ORGLA05G0031600, ORGLA05G0031700, ORGLA05G0031800, ORGLA05G0031900, ORGLA05G0032000, ORGLA05G0032100, ORGLA05G0032200, ORGLA05G0032300, ORGLA05G0032500, ORGLA05G0032700, ORGLA05G0032800, ORGLA05G0033000, ORGLA05G0033100, ORGLA05G0033200, ORGLA05G0033300, ORGLA05G0033400,
ORGLA05G0033500, ORGLA05G0033700, ORGLA05G0033800, ORGLA05G0033900, ORGLA05G0034100, ORGLA05G0034300, ORGLA05G0034400, ORGLA05G0034600, ORGLA05G0034700, ORGLA05G0035100, ORGLA05G0035300, ORGLA05G0035400, ORGLA05G0035500, ORGLA05G0035600, ORGLA05G0035700, ORGLA05G0035900, ORGLA05G0036100, ORGLA05G0036300, ORGLA05G0036400, ORGLA05G0036500, ORGLA05G0036700, ORGLA05G0036800, ORGLA05G0036900, ORGLA05G0037000, ORGLA05G0037100,
ORGLA05G0037200, ORGLA05G0037500, ORGLA05G0037700, ORGLA05G0037800, ORGLA05G0037900, ORGLA05G0038100, ORGLA05G0038200, ORGLA05G0038300, ORGLA05G0038400, ORGLA05G0038800, ORGLA05G0039000, ORGLA05G0039100, ORGLA05G0039200, ORGLA05G0039300, ORGLA05G0039500, ORGLA05G0039600, ORGLA05G0039700, ORGLA05G0039800, ORGLA05G0039900, ORGLA05G0040000, ORGLA05G0040500, ORGLA05G0040800, ORGLA05G0041300, ORGLA05G0041500, ORGLA05G0041800,
ORGLA05G0042300, ORGLA05G0042600, ORGLA05G0042700, ORGLA05G0042900, ORGLA05G0043200, ORGLA05G0043300, ORGLA05G0043500, ORGLA05G0043800, ORGLA05G0044000, ORGLA05G0044100, ORGLA05G0044400, ORGLA05G0044500, ORGLA05G0044800, ORGLA05G0045000, ORGLA05G0045100, ORGLA05G0045200, ORGLA05G0045300, ORGLA05G0045500, ORGLA05G0045600, ORGLA05G0045700, ORGLA05G0045800, ORGLA05G0046000, ORGLA05G0046100, ORGLA05G0046200, ORGLA05G0046300,
ORGLA05G0046600, ORGLA05G0046700, ORGLA05G0047000, ORGLA05G0047200, ORGLA05G0047400, ORGLA05G0047800, ORGLA05G0047900, ORGLA05G0048000, ORGLA05G0048100, ORGLA05G0048200, ORGLA05G0048300, ORGLA05G0048400, ORGLA05G0048500, ORGLA05G0048600, ORGLA05G0048700, ORGLA05G0048800, ORGLA05G0049000, ORGLA05G0049100, ORGLA05G0049200, ORGLA05G0049300, ORGLA05G0049400, ORGLA05G0049600, ORGLA05G0049700, ORGLA05G0049800, ORGLA05G0049900,
ORGLA05G0050100, ORGLA05G0050300, ORGLA05G0050400, ORGLA05G0050500, ORGLA05G0050600, ORGLA05G0051000, ORGLA05G0051100, ORGLA05G0051200, ORGLA05G0051300, ORGLA05G0051500, ORGLA05G0051700, ORGLA05G0051900, ORGLA05G0052000, ORGLA05G0052100, ORGLA05G0052200, ORGLA05G0052600, ORGLA05G0052800, ORGLA05G0053200, ORGLA05G0053400, ORGLA05G0053900, ORGLA05G0054000, ORGLA05G0054200, ORGLA05G0054400, ORGLA05G0054800, ORGLA05G0054900
